Regulon: Zpz_sc01388.1.g00120.1.am.mk targets (part 1 of 3)
Species: Zoysia pacifica
Database: PlantRegMap
Method: promoter motif matches that lie in conserved elements or pass the FunTFBS conservation filter

Targets with a functional binding site (FunTFBS) (249):
Zpz_sc00001.1.g00980.1.sm.mk, Zpz_sc00001.1.g00990.1.sm.mkhc, Zpz_sc00001.1.g01120.1.am.mkhc, Zpz_sc00001.1.g01260.1.sm.mk, Zpz_sc00003.1.g01180.1.am.mk, Zpz_sc00005.1.g00290.1.sm.mkhc, Zpz_sc00007.1.g00840.1.sm.mk, Zpz_sc00008.1.g01190.1.am.mk, Zpz_sc00008.1.g01200.1.am.mk, Zpz_sc00016.1.g00470.1.am.mk, Zpz_sc00016.1.g00480.1.am.mk, Zpz_sc00019.1.g00130.1.sm.mk, Zpz_sc00023.1.g00070.1.sm.mk, Zpz_sc00027.1.g00560.1.sm.mk, Zpz_sc00030.1.g00010.1.sm.mkhc, Zpz_sc00031.1.g00770.1.sm.mk, Zpz_sc00047.1.g00560.1.sm.mk, Zpz_sc00050.1.g00090.1.sm.mkhc, Zpz_sc00050.1.g00560.1.am.mk, Zpz_sc00050.1.g00570.1.sm.mkhc, Zpz_sc00054.1.g00270.1.am.mk, Zpz_sc00060.1.g00050.1.sm.mkhc, Zpz_sc00072.1.g00530.1.sm.mkhc, Zpz_sc00084.1.g00120.1.am.mk, Zpz_sc00084.1.g00610.1.es.mkhc,
Zpz_sc00084.1.g00660.1.am.mkhc, Zpz_sc00095.1.g00550.1.am.mk, Zpz_sc00104.1.g00530.1.sm.mkhc, Zpz_sc00105.1.g00080.1.sm.mkhc, Zpz_sc00113.1.g00270.1.am.mk, Zpz_sc00121.1.g00470.1.am.mkhc, Zpz_sc00121.1.g00480.1.am.mk, Zpz_sc00126.1.g00200.1.am.mk, Zpz_sc00142.1.g00030.1.am.mk, Zpz_sc00148.1.g00160.1.sm.mk, Zpz_sc00148.1.g00490.1.sm.mk, Zpz_sc00158.1.g00010.1.sm.mk, Zpz_sc00160.1.g00210.1.sm.mkhc, Zpz_sc00161.1.g00290.1.sm.mk, Zpz_sc00165.1.g00130.1.sm.mk, Zpz_sc00165.1.g00140.1.am.mk, Zpz_sc00166.1.g00440.1.am.mk, Zpz_sc00174.1.g00310.1.am.mkhc, Zpz_sc00174.1.g00320.1.am.mk, Zpz_sc00183.1.g00070.1.am.mk, Zpz_sc00187.1.g00390.1.sm.mkhc, Zpz_sc00187.1.g00400.1.am.mk, Zpz_sc00195.1.g00210.1.am.mk, Zpz_sc00197.1.g00090.1.am.mk, Zpz_sc00221.1.g00270.1.sm.mkhc,
Zpz_sc00225.1.g00090.1.sm.mk, Zpz_sc00225.1.g00180.1.sm.mk, Zpz_sc00228.1.g00290.1.am.mk, Zpz_sc00235.1.g00500.1.sm.mkhc, Zpz_sc00242.1.g00410.1.sm.mkhc, Zpz_sc00244.1.g00210.1.sm.mk, Zpz_sc00244.1.g00220.1.am.mk, Zpz_sc00268.1.g00330.1.sm.mk, Zpz_sc00318.1.g00190.1.am.mk, Zpz_sc00336.1.g00310.1.sm.mk, Zpz_sc00337.1.g00340.1.sm.mk, Zpz_sc00339.1.g00260.1.sm.mk, Zpz_sc00365.1.g00400.1.am.mk, Zpz_sc00368.1.g00040.1.sm.mk, Zpz_sc00373.1.g00190.1.sm.mkhc, Zpz_sc00374.1.g00310.1.sm.mkhc, Zpz_sc00374.1.g00320.1.am.mk, Zpz_sc00381.1.g00110.1.am.mk, Zpz_sc00385.1.g00100.1.am.mk, Zpz_sc00399.1.g00200.1.am.mk, Zpz_sc00411.1.g00230.1.sm.mkhc, Zpz_sc00416.1.g00110.1.sm.mk, Zpz_sc00416.1.g00120.1.am.mk, Zpz_sc00434.1.g00050.1.sm.mkhc, Zpz_sc00462.1.g00040.1.am.mkhc,
Zpz_sc00483.1.g00410.1.sm.mkhc, Zpz_sc00498.1.g00080.1.am.mkhc, Zpz_sc00499.1.g00020.1.sm.mk, Zpz_sc00509.1.g00140.1.am.mk, Zpz_sc00509.1.g00160.1.sm.mkhc, Zpz_sc00511.1.g00070.1.sm.mk, Zpz_sc00518.1.g00120.1.am.mk, Zpz_sc00518.1.g00240.1.sm.mk, Zpz_sc00518.1.g00280.1.sm.mkhc, Zpz_sc00532.1.g00260.1.sm.mk, Zpz_sc00539.1.g00090.1.sm.mkhc, Zpz_sc00559.1.g00010.1.sm.mk, Zpz_sc00579.1.g00110.1.sm.mk, Zpz_sc00581.1.g00200.1.sm.mkhc, Zpz_sc00585.1.g00150.1.am.mk, Zpz_sc00586.1.g00020.1.sm.mkhc, Zpz_sc00596.1.g00190.1.am.mk, Zpz_sc00602.1.g00020.1.sm.mkhc, Zpz_sc00608.1.g00190.1.am.mk, Zpz_sc00650.1.g00290.1.sm.mk, Zpz_sc00665.1.g00090.1.am.mkhc, Zpz_sc00668.1.g00080.1.sm.mkhc, Zpz_sc00677.1.g00090.1.am.mk, Zpz_sc00677.1.g00100.1.am.mk, Zpz_sc00681.1.g00040.1.sm.mkhc,
Zpz_sc00691.1.g00080.1.am.mk, Zpz_sc00704.1.g00060.1.sm.mkhc, Zpz_sc00727.1.g00070.1.sm.mk, Zpz_sc00798.1.g00100.1.sm.mkhc, Zpz_sc00822.1.g00030.1.sm.mkhc, Zpz_sc00848.1.g00020.1.am.mk, Zpz_sc00850.1.g00100.1.am.mk, Zpz_sc00857.1.g00340.1.sm.mk, Zpz_sc00858.1.g00010.1.sm.mk, Zpz_sc00861.1.g00070.1.sm.mkhc, Zpz_sc00868.1.g00190.1.sm.mk, Zpz_sc00879.1.g00110.1.am.mk, Zpz_sc00890.1.g00150.1.am.mkhc, Zpz_sc00893.1.g00070.1.sm.mk, Zpz_sc00894.1.g00110.1.am.mk, Zpz_sc00899.1.g00250.1.am.mk, Zpz_sc00900.1.g00050.1.sm.mkhc, Zpz_sc00907.1.g00230.1.sm.mk, Zpz_sc00907.1.g00240.1.am.mk, Zpz_sc00912.1.g00080.1.am.mkhc, Zpz_sc00919.1.g00010.1.am.mk, Zpz_sc00919.1.g00020.1.am.mk, Zpz_sc00924.1.g00110.1.am.mk, Zpz_sc00935.1.g00110.1.am.mk, Zpz_sc00966.1.g00140.1.am.mkhc,
Zpz_sc00987.1.g00020.1.sm.mkhc, Zpz_sc00987.1.g00110.1.sm.mk, Zpz_sc00993.1.g00050.1.am.mk, Zpz_sc00993.1.g00060.1.sm.mkhc, Zpz_sc01030.1.g00090.1.am.mk, Zpz_sc01051.1.g00110.1.am.mk, Zpz_sc01070.1.g00170.1.sm.mk, Zpz_sc01095.1.g00040.1.am.mk, Zpz_sc01098.1.g00170.1.sm.mk, Zpz_sc01103.1.g00250.1.sm.mk, Zpz_sc01120.1.g00050.1.sm.mkhc, Zpz_sc01138.1.g00100.1.sm.mk, Zpz_sc01144.1.g00070.1.es.mkhc, Zpz_sc01201.1.g00100.1.sm.mk, Zpz_sc01201.1.g00120.1.sm.mkhc, Zpz_sc01243.1.g00010.1.am.mk, Zpz_sc01264.1.g00210.1.am.mk, Zpz_sc01266.1.g00210.1.sm.mkhc, Zpz_sc01266.1.g00220.1.sm.mk, Zpz_sc01286.1.g00080.1.sm.mkhc, Zpz_sc01312.1.g00070.1.sm.mk, Zpz_sc01314.1.g00210.1.am.mkhc, Zpz_sc01324.1.g00130.1.sm.mk, Zpz_sc01357.1.g00230.1.sm.mkhc, Zpz_sc01370.1.g00040.1.am.mk,
Zpz_sc01373.1.g00100.1.am.mk, Zpz_sc01384.1.g00180.1.sm.mk, Zpz_sc01393.1.g00050.1.am.mk, Zpz_sc01397.1.g00220.1.sm.mkhc, Zpz_sc01403.1.g00080.1.sm.mkhc, Zpz_sc01490.1.g00060.1.sm.mk, Zpz_sc01516.1.g00270.1.sm.mkhc, Zpz_sc01519.1.g00040.1.am.mk, Zpz_sc01519.1.g00050.1.am.mkhc, Zpz_sc01528.1.g00070.1.am.mk, Zpz_sc01534.1.g00040.1.am.mk, Zpz_sc01561.1.g00080.1.am.mk, Zpz_sc01563.1.g00060.1.sm.mk, Zpz_sc01579.1.g00130.1.sm.mkhc, Zpz_sc01649.1.g00070.1.am.mk, Zpz_sc01720.1.g00130.1.sm.mkhc, Zpz_sc01820.1.g00070.1.sm.mk, Zpz_sc01825.1.g00040.1.sm.mkhc, Zpz_sc01847.1.g00100.1.am.mk, Zpz_sc01877.1.g00050.1.am.mk, Zpz_sc01887.1.g00090.1.sm.mk, Zpz_sc01898.1.g00020.1.sm.mk, Zpz_sc01913.1.g00080.1.sm.mk, Zpz_sc01913.1.g00090.1.sm.mkhc, Zpz_sc01914.1.g00070.1.am.mkhc,
Zpz_sc01915.1.g00150.1.am.mk, Zpz_sc01927.1.g00010.1.am.mk, Zpz_sc01942.1.g00140.1.sm.mkhc, Zpz_sc01997.1.g00020.1.am.mk, Zpz_sc02007.1.g00080.1.am.mk, Zpz_sc02066.1.g00060.1.sm.mk, Zpz_sc02066.1.g00070.1.sm.mkhc, Zpz_sc02069.1.g00140.1.am.mkhc, Zpz_sc02095.1.g00140.1.sm.mkhc, Zpz_sc02095.1.g00160.1.am.mk, Zpz_sc02095.1.g00170.1.sm.mk, Zpz_sc02102.1.g00100.1.sm.mkhc, Zpz_sc02113.1.g00130.1.am.mk, Zpz_sc02124.1.g00020.1.sm.mkhc, Zpz_sc02139.1.g00040.1.am.mk, Zpz_sc02161.1.g00040.1.sm.mkhc, Zpz_sc02183.1.g00050.1.sm.mk, Zpz_sc02186.1.g00040.1.sm.mkhc, Zpz_sc02195.1.g00140.1.am.mk, Zpz_sc02223.1.g00060.1.sm.mk, Zpz_sc02229.1.g00050.1.sm.mk, Zpz_sc02247.1.g00040.1.sm.mkhc, Zpz_sc02252.1.g00020.1.sm.mkhc, Zpz_sc02254.1.g00060.1.sm.mk, Zpz_sc02254.1.g00150.1.am.mk,
Zpz_sc02265.1.g00050.1.am.mk, Zpz_sc02302.1.g00030.1.sm.mkhc, Zpz_sc02321.1.g00030.1.am.mkhc, Zpz_sc02347.1.g00030.1.sm.mkhc, Zpz_sc02350.1.g00020.1.am.mkhc, Zpz_sc02364.1.g00020.1.sm.mk, Zpz_sc02400.1.g00100.1.sm.mk, Zpz_sc02482.1.g00040.1.am.mk, Zpz_sc02482.1.g00050.1.sm.mkhc, Zpz_sc02506.1.g00050.1.sm.mkhc, Zpz_sc02567.1.g00030.1.sm.mkhc, Zpz_sc02573.1.g00010.1.am.mk, Zpz_sc02713.1.g00090.1.am.mk, Zpz_sc02717.1.g00070.1.sm.mk, Zpz_sc02769.1.g00020.1.sm.mk, Zpz_sc02772.1.g00030.1.sm.mkhc, Zpz_sc02796.1.g00120.1.sm.mk, Zpz_sc02802.1.g00010.1.sm.mk, Zpz_sc02845.1.g00040.1.am.mk, Zpz_sc02845.1.g00050.1.sm.mk, Zpz_sc02891.1.g00100.1.am.mkhc, Zpz_sc03010.1.g00040.1.sm.mkhc, Zpz_sc03018.1.g00050.1.sm.mk, Zpz_sc03043.1.g00040.1.am.mk, Zpz_sc03048.1.g00030.1.am.mk,
Zpz_sc03149.1.g00010.1.sm.mk, Zpz_sc03170.1.g00020.1.am.mkhc, Zpz_sc03221.1.g00060.1.am.mk, Zpz_sc03278.1.g00060.1.sm.mk, Zpz_sc03486.1.g00050.1.sm.mkhc, Zpz_sc03512.1.g00020.1.sm.mk, Zpz_sc03570.1.g00010.1.sm.mkhc, Zpz_sc03602.1.g00010.1.sm.mkhc, Zpz_sc03779.1.g00040.1.sm.mkhc, Zpz_sc03913.1.g00010.1.sm.mk, Zpz_sc03937.1.g00010.1.am.mk, Zpz_sc03937.1.g00020.1.am.mkhc, Zpz_sc03941.1.g00030.1.sm.mkhc, Zpz_sc04251.1.g00010.1.sm.mk, Zpz_sc04355.1.g00050.1.sm.mk, Zpz_sc04434.1.g00020.1.am.mk, Zpz_sc04504.1.g00010.1.am.mk, Zpz_sc04515.1.g00050.1.sm.mkhc, Zpz_sc04551.1.g00020.1.sm.mk, Zpz_sc04739.1.g00040.1.sm.mk, Zpz_sc04739.1.g00050.1.am.mk, Zpz_sc04746.1.g00030.1.am.mk, Zpz_sc04757.1.g00030.1.sm.mk, Zpz_sc04897.1.g00030.1.am.mk

Targets with a motif in a conserved element (2575):
Zpz_sc00650.1.g00260.1.sm.mkhc, Zpz_sc00991.1.g00140.1.sm.mkhc, Zpz_sc00315.1.g00270.1.sm.mkhc, Zpz_sc04860.1.g00020.1.sm.mkhc, Zpz_sc00652.1.g00310.1.sm.mkhc, Zpz_sc00894.1.g00160.1.sm.mk, Zpz_sc00003.1.g02170.1.am.mk, Zpz_sc00034.1.g00470.1.am.mk, Zpz_sc02127.1.g00050.1.am.mk, Zpz_sc00108.1.g00670.1.am.mk, Zpz_sc03546.1.g00020.1.sm.mkhc, Zpz_sc01536.1.g00120.1.sm.mkhc, Zpz_sc05188.1.g00030.1.am.mkhc, Zpz_sc02206.1.g00110.1.am.mk, Zpz_sc00103.1.g00600.1.sm.mk, Zpz_sc00820.1.g00220.1.am.mk, Zpz_sc00526.1.g00170.1.am.mk, Zpz_sc00006.1.g00370.1.sm.mk, Zpz_sc01264.1.g00220.1.am.mk, Zpz_sc01163.1.g00140.1.am.mkhc, Zpz_sc01746.1.g00080.1.sm.mk, Zpz_sc00517.1.g00380.1.sm.mk, Zpz_sc00190.1.g00040.1.sm.mk, Zpz_sc00588.1.g00400.1.sm.mk, Zpz_sc00433.1.g00230.1.am.mk,
Zpz_sc01987.1.g00100.1.sm.mk, Zpz_sc00243.1.g00180.1.sm.mk, Zpz_sc00830.1.g00080.1.sm.mkhc, Zpz_sc00194.1.g00120.1.sm.mk, Zpz_sc04136.1.g00050.1.am.mk, Zpz_sc02924.1.g00050.1.sm.mk, Zpz_sc00866.1.g00160.1.am.mk, Zpz_sc02688.1.g00060.1.am.mk, Zpz_sc00124.1.g00180.1.sm.mk, Zpz_sc01831.1.g00070.1.sm.mkhc, Zpz_sc00712.1.g00150.1.sm.mkhc, Zpz_sc00499.1.g00250.1.am.mkhc, Zpz_sc00734.1.g00080.1.sm.mk, Zpz_sc02440.1.g00130.1.sm.mkhc, Zpz_sc01266.1.g00270.1.sm.mkhc, Zpz_sc02152.1.g00040.1.sm.mkhc, Zpz_sc03528.1.g00060.1.sm.mkhc, Zpz_sc00873.1.g00100.1.sm.mk, Zpz_sc00159.1.g00060.1.am.mk, Zpz_sc03942.1.g00030.1.am.mkhc, Zpz_sc00322.1.g00600.1.sm.mk, Zpz_sc00042.1.g00400.1.sm.mkhc, Zpz_sc00394.1.g00190.1.sm.mkhc, Zpz_sc00780.1.g00350.1.am.mk, Zpz_sc01557.1.g00040.1.sm.mkhc,
Zpz_sc00733.1.g00210.1.am.mk, Zpz_sc00028.1.g00270.1.sm.mk, Zpz_sc02359.1.g00040.1.sm.mk, Zpz_sc01709.1.g00040.1.am.mk, Zpz_sc00567.1.g00140.1.sm.mkhc, Zpz_sc02400.1.g00090.1.sm.mk, Zpz_sc00725.1.g00250.1.sm.mkhc, Zpz_sc03819.1.g00030.1.sm.mk, Zpz_sc00621.1.g00160.1.am.mk, Zpz_sc00001.1.g00610.1.am.mkhc, Zpz_sc00039.1.g00090.1.sm.mk, Zpz_sc02231.1.g00070.1.am.mk, Zpz_sc01717.1.g00080.1.sm.mkhc, Zpz_sc00130.1.g00140.1.sm.mk, Zpz_sc00318.1.g00080.1.sm.mkhc, Zpz_sc01633.1.g00120.1.am.mk, Zpz_sc01122.1.g00060.1.sm.mkhc, Zpz_sc00206.1.g00150.1.sm.mk, Zpz_sc01133.1.g00030.1.sm.mk, Zpz_sc04828.1.g00020.1.am.mk, Zpz_sc00435.1.g00190.1.sm.mkhc, Zpz_sc01990.1.g00050.1.sm.mkhc, Zpz_sc00277.1.g00100.1.sm.mkhc, Zpz_sc01002.1.g00090.1.sm.mkhc, Zpz_sc01333.1.g00110.1.sm.mkhc,
Zpz_sc02483.1.g00010.1.am.mk, Zpz_sc00137.1.g00290.1.sm.mkhc, Zpz_sc00080.1.g00190.1.sm.mk, Zpz_sc00196.1.g00500.1.sm.mkhc, Zpz_sc00957.1.g00060.1.sm.mk, Zpz_sc00412.1.g00090.1.sm.mk, Zpz_sc00237.1.g00610.1.am.mk, Zpz_sc00371.1.g00410.1.sm.mkhc, Zpz_sc00181.1.g00180.1.sm.mk, Zpz_sc01686.1.g00030.1.am.mkhc, Zpz_sc01414.1.g00030.1.sm.mkhc, Zpz_sc04311.1.g00040.1.am.mk, Zpz_sc00337.1.g00140.1.sm.mk, Zpz_sc00691.1.g00100.1.sm.mkhc, Zpz_sc00090.1.g00790.1.am.mk, Zpz_sc03582.1.g00090.1.am.mk, Zpz_sc00650.1.g00270.1.sm.mk, Zpz_sc01143.1.g00150.1.sm.mkhc, Zpz_sc03909.1.g00030.1.sm.mk, Zpz_sc01701.1.g00060.1.sm.mkhc, Zpz_sc01790.1.g00040.1.am.mk, Zpz_sc00854.1.g00080.1.am.mkhc, Zpz_sc03650.1.g00010.1.sm.mkhc, Zpz_sc02777.1.g00030.1.am.mk, Zpz_sc00499.1.g00260.1.am.mk,
Zpz_sc01459.1.g00010.1.sm.mkhc, Zpz_sc02477.1.g00090.1.am.mk, Zpz_sc01071.1.g00060.1.sm.mk, Zpz_sc00260.1.g00050.1.sm.mk, Zpz_sc00818.1.g00250.1.sm.mkhc, Zpz_sc05182.1.g00020.1.am.mk, Zpz_sc01750.1.g00050.1.am.mk, Zpz_sc00365.1.g00170.1.sm.mkhc, Zpz_sc00092.1.g00470.1.am.mkhc, Zpz_sc00695.1.g00130.1.sm.mkhc, Zpz_sc00795.1.g00010.1.sm.mk, Zpz_sc00327.1.g00040.1.sm.mk, Zpz_sc00385.1.g00110.1.sm.mkhc, Zpz_sc00608.1.g00020.1.sm.mkhc, Zpz_sc00730.1.g00140.1.sm.mkhc, Zpz_sc00298.1.g00200.1.sm.mk, Zpz_sc00629.1.g00280.1.sm.mk, Zpz_sc01143.1.g00050.1.sm.mk, Zpz_sc03059.1.g00050.1.sm.mkhc, Zpz_sc01128.1.g00200.1.am.mk, Zpz_sc01354.1.g00160.1.sm.mkhc, Zpz_sc01846.1.g00130.1.am.mk, Zpz_sc00007.1.g00500.1.am.mk, Zpz_sc00223.1.g00310.1.sm.mk, Zpz_sc02375.1.g00030.1.sm.mkhc,
Zpz_sc02612.1.g00050.1.sm.mkhc, Zpz_sc01373.1.g00030.1.sm.mk, Zpz_sc00003.1.g02020.1.sm.mk, Zpz_sc00200.1.g00450.1.sm.mk, Zpz_sc00777.1.g00040.1.sm.mkhc, Zpz_sc02647.1.g00110.1.sm.mkhc, Zpz_sc00551.1.g00080.1.sm.mkhc, Zpz_sc00381.1.g00210.1.sm.mk, Zpz_sc02791.1.g00010.1.am.mk, Zpz_sc03480.1.g00020.1.sm.mk, Zpz_sc01012.1.g00150.1.am.mk, Zpz_sc01561.1.g00050.1.sm.mk, Zpz_sc01158.1.g00200.1.sm.mk, Zpz_sc01094.1.g00010.1.am.mk, Zpz_sc00035.1.g00260.1.sm.mk, Zpz_sc01871.1.g00060.1.am.mk, Zpz_sc00286.1.g00280.1.am.mk, Zpz_sc00893.1.g00220.1.sm.mk, Zpz_sc01011.1.g00060.1.am.mk, Zpz_sc01498.1.g00120.1.sm.mk, Zpz_sc00095.1.g00420.1.am.mk, Zpz_sc00057.1.g00090.1.am.mk, Zpz_sc02627.1.g00120.1.am.mkhc, Zpz_sc00148.1.g00410.1.am.mkhc, Zpz_sc01556.1.g00120.1.sm.mkhc,
Zpz_sc02448.1.g00120.1.am.mk, Zpz_sc00220.1.g00350.1.sm.mkhc, Zpz_sc01309.1.g00050.1.sm.mkhc, Zpz_sc02290.1.g00040.1.sm.mk, Zpz_sc01789.1.g00050.1.sm.mk, Zpz_sc00277.1.g00430.1.sm.mkhc, Zpz_sc01671.1.g00100.1.sm.mkhc, Zpz_sc00104.1.g00240.1.am.mk, Zpz_sc00001.1.g03010.1.sm.mkhc, Zpz_sc00146.1.g00410.1.sm.mkhc, Zpz_sc00003.1.g01980.1.sm.mkhc, Zpz_sc03919.1.g00010.1.am.mk, Zpz_sc00740.1.g00320.1.sm.mkhc, Zpz_sc00121.1.g00330.1.am.mk, Zpz_sc00004.1.g01710.1.am.mk, Zpz_sc01431.1.g00120.1.sm.mkhc, Zpz_sc01335.1.g00040.1.sm.mkhc, Zpz_sc00060.1.g00860.1.am.mkhc, Zpz_sc00253.1.g00320.1.sm.mkhc, Zpz_sc00410.1.g00010.1.sm.mk, Zpz_sc00080.1.g00230.1.am.mk, Zpz_sc00002.1.g01060.1.am.mkhc, Zpz_sc00143.1.g00570.1.sm.mkhc, Zpz_sc01559.1.g00080.1.am.mk, Zpz_sc00127.1.g00300.1.sm.mk,
Zpz_sc01882.1.g00080.1.sm.mkhc, Zpz_sc00330.1.g00040.1.am.mk, Zpz_sc03263.1.g00060.1.sm.mkhc, Zpz_sc01028.1.g00040.1.sm.mk, Zpz_sc00158.1.g00510.1.sm.mk, Zpz_sc02182.1.g00100.1.sm.mkhc, Zpz_sc00049.1.g00080.1.sm.mk, Zpz_sc01439.1.g00050.1.sm.mkhc, Zpz_sc00042.1.g00300.1.sm.mkhc, Zpz_sc00900.1.g00080.1.am.mkhc, Zpz_sc00059.1.g00160.1.es.mkhc, Zpz_sc00730.1.g00090.1.am.mkhc, Zpz_sc02201.1.g00050.1.sm.mk, Zpz_sc00158.1.g00630.1.sm.mk, Zpz_sc01966.1.g00050.1.am.mk, Zpz_sc01454.1.g00260.1.sm.mk, Zpz_sc01584.1.g00140.1.am.mk, Zpz_sc00023.1.g00200.1.am.mk, Zpz_sc00001.1.g03210.1.sm.mkhc, Zpz_sc04523.1.g00020.1.am.mk, Zpz_sc00532.1.g00400.1.sm.mk, Zpz_sc00132.1.g00380.1.es.mkhc, Zpz_sc02722.1.g00030.1.am.mkhc, Zpz_sc00835.1.g00060.1.sm.mkhc, Zpz_sc03660.1.g00030.1.sm.mk,
Zpz_sc00547.1.g00120.1.am.mk, Zpz_sc01713.1.g00020.1.am.mkhc, Zpz_sc00257.1.g00450.1.am.mkhc, Zpz_sc01163.1.g00160.1.sm.mkhc, Zpz_sc00322.1.g00250.1.sm.mk, Zpz_sc01112.1.g00090.1.sm.mkhc, Zpz_sc01134.1.g00130.1.am.mkhc, Zpz_sc00115.1.g00530.1.sm.mk, Zpz_sc00051.1.g00030.1.am.mkhc, Zpz_sc00811.1.g00360.1.sm.mkhc, Zpz_sc00180.1.g00160.1.sm.mkhc, Zpz_sc01976.1.g00040.1.sm.mkhc, Zpz_sc02584.1.g00070.1.sm.mkhc, Zpz_sc00181.1.g00540.1.sm.mk, Zpz_sc00039.1.g00040.1.am.mk, Zpz_sc01087.1.g00240.1.sm.mkhc, Zpz_sc01352.1.g00100.1.sm.mk, Zpz_sc02863.1.g00060.1.am.mk, Zpz_sc03732.1.g00050.1.am.mk, Zpz_sc01861.1.g00130.1.am.mk, Zpz_sc03711.1.g00070.1.sm.mkhc, Zpz_sc01013.1.g00120.1.sm.mkhc, Zpz_sc05075.1.g00010.1.am.mk, Zpz_sc00522.1.g00020.1.sm.mk, Zpz_sc00367.1.g00020.1.sm.mkhc,
Zpz_sc01572.1.g00070.1.am.mk, Zpz_sc03745.1.g00040.1.am.mk, Zpz_sc00107.1.g00300.1.sm.mkhc, Zpz_sc00932.1.g00180.1.am.mk, Zpz_sc00894.1.g00170.1.sm.mk, Zpz_sc00371.1.g00420.1.sm.mk, Zpz_sc00206.1.g00410.1.sm.mkhc, Zpz_sc04553.1.g00060.1.sm.mkhc, Zpz_sc00132.1.g00530.1.sm.mk, Zpz_sc00460.1.g00140.1.sm.mkhc, Zpz_sc00148.1.g00330.1.es.mkhc, Zpz_sc03059.1.g00060.1.am.mk, Zpz_sc00501.1.g00120.1.am.mk, Zpz_sc02281.1.g00090.1.sm.mkhc, Zpz_sc00630.1.g00060.1.am.mk, Zpz_sc02592.1.g00020.1.am.mkhc, Zpz_sc02400.1.g00080.1.sm.mk, Zpz_sc00746.1.g00130.1.sm.mkhc, Zpz_sc00268.1.g00090.1.am.mk, Zpz_sc00931.1.g00240.1.sm.mk, Zpz_sc00727.1.g00050.1.sm.mk, Zpz_sc00703.1.g00110.1.sm.mkhc, Zpz_sc00536.1.g00060.1.sm.mkhc, Zpz_sc03118.1.g00010.1.am.mk, Zpz_sc02764.1.g00030.1.am.mk,
Zpz_sc02929.1.g00010.1.sm.mkhc, Zpz_sc01403.1.g00130.1.sm.mkhc, Zpz_sc00783.1.g00080.1.am.mkhc, Zpz_sc00543.1.g00050.1.sm.mkhc, Zpz_sc00318.1.g00220.1.am.mk, Zpz_sc03229.1.g00090.1.sm.mk, Zpz_sc00812.1.g00020.1.am.mk, Zpz_sc00311.1.g00240.1.sm.mk, Zpz_sc00121.1.g00560.1.sm.mkhc, Zpz_sc02451.1.g00090.1.sm.mkhc, Zpz_sc00021.1.g00440.1.sm.mk, Zpz_sc00035.1.g00510.1.am.mk, Zpz_sc00934.1.g00140.1.sm.mkhc, Zpz_sc01623.1.g00070.1.sm.mkhc, Zpz_sc01161.1.g00100.1.sm.mk, Zpz_sc00048.1.g00210.1.am.mk, Zpz_sc00117.1.g00150.1.am.mk, Zpz_sc01936.1.g00090.1.sm.mkhc, Zpz_sc03688.1.g00010.1.sm.mk, Zpz_sc00645.1.g00180.1.sm.mk, Zpz_sc00130.1.g00180.1.sm.mkhc, Zpz_sc02444.1.g00020.1.sm.mkhc, Zpz_sc01094.1.g00090.1.am.mk, Zpz_sc04975.1.g00020.1.am.mk, Zpz_sc00011.1.g00540.1.am.mk,
Zpz_sc01165.1.g00170.1.am.mk, Zpz_sc00290.1.g00210.1.sm.mk, Zpz_sc00108.1.g00310.1.am.mk, Zpz_sc01269.1.g00120.1.sm.mkhc, Zpz_sc02550.1.g00020.1.sm.mkhc, Zpz_sc00109.1.g00520.1.sm.mk, Zpz_sc00892.1.g00070.1.am.mk, Zpz_sc00733.1.g00020.1.am.mk, Zpz_sc00033.1.g00610.1.sm.mk, Zpz_sc00168.1.g00700.1.sm.mkhc, Zpz_sc01721.1.g00140.1.sm.mkhc, Zpz_sc01119.1.g00010.1.sm.mk, Zpz_sc00047.1.g00350.1.sm.mkhc, Zpz_sc01537.1.g00030.1.sm.mkhc, Zpz_sc02958.1.g00080.1.sm.mk, Zpz_sc01196.1.g00170.1.sm.mk, Zpz_sc00365.1.g00030.1.sm.mkhc, Zpz_sc01857.1.g00100.1.sm.mkhc, Zpz_sc00338.1.g00210.1.am.mk, Zpz_sc00491.1.g00170.1.sm.mkhc, Zpz_sc00159.1.g00120.1.am.mk, Zpz_sc00132.1.g00110.1.am.mk, Zpz_sc00966.1.g00190.1.sm.mk, Zpz_sc00443.1.g00310.1.sm.mkhc, Zpz_sc00039.1.g00540.1.sm.mk,
Zpz_sc00483.1.g00160.1.sm.mk, Zpz_sc00435.1.g00430.1.sm.mkhc, Zpz_sc01176.1.g00130.1.am.mkhc, Zpz_sc01790.1.g00030.1.am.mk, Zpz_sc00244.1.g00400.1.sm.mk, Zpz_sc02458.1.g00040.1.sm.mkhc, Zpz_sc00526.1.g00160.1.sm.mkhc, Zpz_sc02686.1.g00040.1.sm.mk, Zpz_sc00105.1.g00330.1.am.mk, Zpz_sc02144.1.g00120.1.sm.mk, Zpz_sc02083.1.g00080.1.sm.mkhc, Zpz_sc00483.1.g00110.1.sm.mk, Zpz_sc00425.1.g00050.1.am.mk, Zpz_sc00344.1.g00150.1.sm.mk, Zpz_sc01166.1.g00090.1.sm.mk, Zpz_sc01694.1.g00050.1.sm.mkhc, Zpz_sc01210.1.g00080.1.sm.mk, Zpz_sc00361.1.g00310.1.am.mk, Zpz_sc00817.1.g00220.1.am.mkhc, Zpz_sc00716.1.g00030.1.am.mkhc, Zpz_sc00206.1.g00530.1.am.mk, Zpz_sc03750.1.g00010.1.es.mkhc, Zpz_sc02724.1.g00060.1.sm.mkhc, Zpz_sc00034.1.g00480.1.am.mkhc, Zpz_sc00228.1.g00240.1.sm.mk,
Zpz_sc00096.1.g00220.1.sm.mkhc, Zpz_sc01168.1.g00210.1.sm.mkhc, Zpz_sc02378.1.g00060.1.sm.mkhc, Zpz_sc01916.1.g00090.1.sm.mk, Zpz_sc02584.1.g00050.1.sm.mkhc, Zpz_sc02840.1.g00030.1.am.mk, Zpz_sc04299.1.g00040.1.sm.mkhc, Zpz_sc00764.1.g00200.1.am.mk, Zpz_sc00699.1.g00390.1.am.mkhc, Zpz_sc01643.1.g00080.1.sm.mkhc, Zpz_sc00525.1.g00100.1.sm.mkhc, Zpz_sc00123.1.g00150.1.am.mkhc, Zpz_sc00918.1.g00090.1.am.mk, Zpz_sc00532.1.g00320.1.am.mk, Zpz_sc00546.1.g00310.1.sm.mk, Zpz_sc00631.1.g00010.1.sm.mkhc, Zpz_sc00003.1.g01110.1.am.mkhc, Zpz_sc00793.1.g00010.1.am.mk, Zpz_sc01723.1.g00120.1.sm.mk, Zpz_sc00785.1.g00200.1.sm.mkhc, Zpz_sc00435.1.g00180.1.am.mk, Zpz_sc01197.1.g00010.1.am.mk, Zpz_sc01325.1.g00200.1.am.mk, Zpz_sc00923.1.g00120.1.sm.mkhc, Zpz_sc00418.1.g00390.1.sm.mkhc,
Zpz_sc01138.1.g00040.1.sm.mk, Zpz_sc02916.1.g00020.1.am.mk, Zpz_sc02239.1.g00060.1.am.mkhc, Zpz_sc00680.1.g00160.1.sm.mkhc, Zpz_sc01913.1.g00110.1.sm.mkhc, Zpz_sc00186.1.g00220.1.am.mk, Zpz_sc01164.1.g00140.1.am.mk, Zpz_sc00397.1.g00200.1.sm.mkhc, Zpz_sc00175.1.g00160.1.am.mk, Zpz_sc00164.1.g00160.1.am.mk, Zpz_sc00488.1.g00050.1.sm.mk, Zpz_sc03698.1.g00010.1.sm.mkhc, Zpz_sc00779.1.g00100.1.sm.mkhc, Zpz_sc00653.1.g00120.1.sm.mkhc, Zpz_sc00596.1.g00280.1.sm.mk, Zpz_sc00001.1.g00200.1.am.mk, Zpz_sc00048.1.g00720.1.am.mk, Zpz_sc01105.1.g00010.1.am.mk, Zpz_sc00002.1.g00220.1.sm.mk, Zpz_sc01218.1.g00100.1.am.mk, Zpz_sc00003.1.g00410.1.am.mk, Zpz_sc00165.1.g00170.1.am.mk, Zpz_sc00121.1.g00340.1.sm.mk, Zpz_sc01101.1.g00050.1.am.mk, Zpz_sc00371.1.g00090.1.sm.mkhc,
Zpz_sc00808.1.g00080.1.am.mk, Zpz_sc00018.1.g00390.1.sm.mkhc, Zpz_sc00084.1.g00110.1.sm.mk, Zpz_sc00472.1.g00220.1.am.mk, Zpz_sc00084.1.g00330.1.sm.mk, Zpz_sc00484.1.g00110.1.sm.mk, Zpz_sc00086.1.g00320.1.sm.mk, Zpz_sc00043.1.g00200.1.am.mk, Zpz_sc01893.1.g00140.1.am.mk, Zpz_sc00336.1.g00440.1.sm.mkhc, Zpz_sc00606.1.g00330.1.sm.mkhc, Zpz_sc00979.1.g00160.1.sm.mk, Zpz_sc03885.1.g00030.1.am.mkhc, Zpz_sc02600.1.g00080.1.sm.mkhc, Zpz_sc00763.1.g00160.1.sm.mk, Zpz_sc00907.1.g00110.1.sm.mkhc, Zpz_sc00014.1.g00180.1.sm.mk, Zpz_sc00366.1.g00330.1.sm.mkhc, Zpz_sc00537.1.g00220.1.am.mkhc, Zpz_sc03249.1.g00050.1.sm.mk, Zpz_sc00086.1.g00330.1.am.mk, Zpz_sc00031.1.g00010.1.am.mk, Zpz_sc00074.1.g00700.1.am.mk, Zpz_sc01742.1.g00050.1.sm.mk, Zpz_sc01547.1.g00050.1.sm.mk,
Zpz_sc00672.1.g00080.1.am.mk, Zpz_sc00002.1.g00600.1.sm.mk, Zpz_sc02118.1.g00160.1.am.mk, Zpz_sc01996.1.g00040.1.sm.mkhc, Zpz_sc02816.1.g00040.1.sm.mkhc, Zpz_sc00372.1.g00190.1.sm.mkhc, Zpz_sc02620.1.g00050.1.sm.mk, Zpz_sc00563.1.g00110.1.am.mk, Zpz_sc00251.1.g00240.1.sm.mkhc, Zpz_sc02370.1.g00090.1.am.mk, Zpz_sc00382.1.g00280.1.sm.mkhc, Zpz_sc01963.1.g00150.1.sm.mkhc, Zpz_sc01668.1.g00130.1.sm.mk, Zpz_sc00292.1.g00030.1.sm.mkhc, Zpz_sc01606.1.g00150.1.sm.mkhc, Zpz_sc00338.1.g00220.1.am.mkhc, Zpz_sc00464.1.g00150.1.am.mk, Zpz_sc02699.1.g00020.1.sm.mk, Zpz_sc01315.1.g00070.1.sm.mk, Zpz_sc00046.1.g00720.1.sm.mkhc, Zpz_sc01365.1.g00040.1.sm.mkhc, Zpz_sc01124.1.g00010.1.sm.mk, Zpz_sc02860.1.g00050.1.sm.mk, Zpz_sc00095.1.g00440.1.sm.mkhc, Zpz_sc00438.1.g00220.1.am.mk,
Zpz_sc01042.1.g00270.1.am.mk, Zpz_sc02763.1.g00030.1.sm.mkhc, Zpz_sc01733.1.g00040.1.sm.mk, Zpz_sc03538.1.g00030.1.sm.mk, Zpz_sc00246.1.g00240.1.am.mk, Zpz_sc01095.1.g00030.1.sm.mk, Zpz_sc02062.1.g00030.1.am.mk, Zpz_sc03201.1.g00020.1.am.mk, Zpz_sc03305.1.g00010.1.sm.mkhc, Zpz_sc00039.1.g00320.1.am.mk, Zpz_sc00018.1.g00800.1.am.mk, Zpz_sc03085.1.g00010.1.sm.mkhc, Zpz_sc01317.1.g00120.1.sm.mkhc, Zpz_sc00382.1.g00080.1.sm.mkhc, Zpz_sc00088.1.g00340.1.sm.mkhc, Zpz_sc00145.1.g00370.1.sm.mkhc, Zpz_sc01051.1.g00040.1.sm.mk, Zpz_sc02833.1.g00060.1.am.mk, Zpz_sc01369.1.g00090.1.sm.mk, Zpz_sc01609.1.g00120.1.am.mkhc, Zpz_sc00127.1.g00050.1.sm.mkhc, Zpz_sc00007.1.g01740.1.am.mk, Zpz_sc01602.1.g00010.1.sm.mk, Zpz_sc02678.1.g00010.1.sm.mkhc, Zpz_sc00393.1.g00300.1.am.mk,
Zpz_sc00282.1.g00290.1.sm.mk, Zpz_sc00257.1.g00030.1.sm.mk, Zpz_sc00403.1.g00180.1.am.mk, Zpz_sc01045.1.g00250.1.sm.mkhc, Zpz_sc02747.1.g00060.1.am.mk, Zpz_sc01150.1.g00110.1.sm.mkhc, Zpz_sc02860.1.g00060.1.sm.mkhc, Zpz_sc04069.1.g00050.1.sm.mkhc, Zpz_sc00306.1.g00340.1.am.mk, Zpz_sc01678.1.g00060.1.am.mk, Zpz_sc00420.1.g00010.1.sm.mkhc, Zpz_sc01578.1.g00020.1.sm.mk, Zpz_sc00684.1.g00140.1.am.mk, Zpz_sc02312.1.g00100.1.am.mk, Zpz_sc03070.1.g00020.1.sm.mkhc, Zpz_sc01416.1.g00090.1.sm.mkhc, Zpz_sc00358.1.g00100.1.sm.mkhc, Zpz_sc00283.1.g00190.1.am.mk, Zpz_sc01608.1.g00060.1.sm.mk, Zpz_sc03383.1.g00040.1.am.mkhc, Zpz_sc03545.1.g00060.1.sm.mkhc, Zpz_sc03399.1.g00030.1.sm.mk, Zpz_sc01914.1.g00030.1.sm.mkhc, Zpz_sc00687.1.g00280.1.sm.mkhc, Zpz_sc00045.1.g00430.1.sm.mkhc,
Zpz_sc00530.1.g00270.1.am.mkhc, Zpz_sc01235.1.g00220.1.sm.mk, Zpz_sc00045.1.g00350.1.sm.mkhc, Zpz_sc00412.1.g00250.1.am.mkhc, Zpz_sc00274.1.g00040.1.sm.mkhc, Zpz_sc01246.1.g00010.1.sm.mk, Zpz_sc00817.1.g00280.1.sm.mk, Zpz_sc02508.1.g00080.1.sm.mk, Zpz_sc02012.1.g00110.1.sm.mkhc, Zpz_sc00709.1.g00070.1.am.mk, Zpz_sc01730.1.g00070.1.am.mk, Zpz_sc00435.1.g00470.1.am.mkhc, Zpz_sc00001.1.g02550.1.sm.mkhc, Zpz_sc01862.1.g00070.1.sm.mkhc, Zpz_sc02275.1.g00120.1.sm.mk, Zpz_sc00192.1.g00050.1.sm.mk, Zpz_sc00035.1.g00430.1.sm.mkhc, Zpz_sc00899.1.g00180.1.am.mk, Zpz_sc00386.1.g00130.1.am.mk, Zpz_sc01596.1.g00180.1.am.mk, Zpz_sc00003.1.g02120.1.am.mk, Zpz_sc00834.1.g00090.1.sm.mk, Zpz_sc00121.1.g00220.1.sm.mkhc, Zpz_sc02676.1.g00070.1.sm.mk, Zpz_sc04215.1.g00050.1.am.mk,
Zpz_sc02869.1.g00040.1.am.mk, Zpz_sc04330.1.g00030.1.sm.mkhc, Zpz_sc00148.1.g00600.1.am.mk, Zpz_sc00783.1.g00020.1.am.mk, Zpz_sc00196.1.g00400.1.am.mk, Zpz_sc03890.1.g00030.1.am.mk, Zpz_sc00007.1.g00020.1.am.mk, Zpz_sc01051.1.g00140.1.sm.mkhc, Zpz_sc00176.1.g00060.1.sm.mk, Zpz_sc01536.1.g00050.1.am.mk, Zpz_sc00278.1.g00440.1.am.mkhc, Zpz_sc02047.1.g00050.1.am.mkhc, Zpz_sc00356.1.g00450.1.sm.mkhc, Zpz_sc00090.1.g00610.1.sm.mkhc, Zpz_sc01240.1.g00060.1.sm.mkhc, Zpz_sc00077.1.g00520.1.am.mkhc, Zpz_sc00714.1.g00250.1.sm.mkhc, Zpz_sc00638.1.g00050.1.sm.mk, Zpz_sc02508.1.g00030.1.am.mk, Zpz_sc01859.1.g00020.1.am.mk, Zpz_sc00481.1.g00160.1.sm.mkhc, Zpz_sc00838.1.g00190.1.sm.mkhc, Zpz_sc00187.1.g00470.1.am.mkhc, Zpz_sc02185.1.g00050.1.sm.mkhc, Zpz_sc01852.1.g00070.1.am.mk,
Zpz_sc00055.1.g00740.1.sm.mkhc, Zpz_sc00028.1.g00350.1.am.mk, Zpz_sc01084.1.g00120.1.sm.mkhc, Zpz_sc01105.1.g00020.1.am.mk, Zpz_sc00548.1.g00060.1.sm.mkhc, Zpz_sc01014.1.g00030.1.am.mk, Zpz_sc00418.1.g00180.1.sm.mk, Zpz_sc00563.1.g00180.1.sm.mkhc, Zpz_sc00232.1.g00100.1.am.mk, Zpz_sc01212.1.g00030.1.sm.mk, Zpz_sc02623.1.g00030.1.sm.mkhc, Zpz_sc05138.1.g00010.1.am.mk, Zpz_sc00529.1.g00190.1.sm.mkhc, Zpz_sc01548.1.g00140.1.am.mk, Zpz_sc03067.1.g00050.1.sm.mkhc, Zpz_sc04689.1.g00040.1.am.mk, Zpz_sc00003.1.g00100.1.sm.mkhc, Zpz_sc02706.1.g00030.1.am.mk, Zpz_sc02741.1.g00030.1.am.mk, Zpz_sc00563.1.g00170.1.am.mk, Zpz_sc02453.1.g00050.1.sm.mk, Zpz_sc00371.1.g00400.1.sm.mkhc, Zpz_sc01901.1.g00110.1.sm.mkhc, Zpz_sc00854.1.g00220.1.am.mk, Zpz_sc01249.1.g00010.1.am.mk,
Zpz_sc03824.1.g00050.1.am.mk, Zpz_sc03263.1.g00070.1.sm.mkhc, Zpz_sc00665.1.g00020.1.sm.mkhc, Zpz_sc00823.1.g00200.1.sm.mk, Zpz_sc00798.1.g00210.1.am.mk, Zpz_sc00030.1.g00630.1.sm.mkhc, Zpz_sc02111.1.g00100.1.am.mk, Zpz_sc00847.1.g00050.1.sm.mkhc, Zpz_sc02098.1.g00050.1.am.mkhc, Zpz_sc00434.1.g00080.1.sm.mkhc, Zpz_sc00856.1.g00030.1.am.mk, Zpz_sc01828.1.g00080.1.am.mk, Zpz_sc01515.1.g00010.1.sm.mkhc, Zpz_sc00150.1.g00300.1.sm.mkhc, Zpz_sc02364.1.g00010.1.sm.mkhc, Zpz_sc00603.1.g00060.1.sm.mk, Zpz_sc00209.1.g00180.1.sm.mkhc, Zpz_sc00050.1.g00670.1.sm.mkhc, Zpz_sc02045.1.g00090.1.sm.mk, Zpz_sc00966.1.g00200.1.sm.mk, Zpz_sc00381.1.g00180.1.sm.mkhc, Zpz_sc00155.1.g00180.1.am.mk, Zpz_sc00011.1.g00640.1.sm.mk, Zpz_sc00522.1.g00450.1.sm.mk, Zpz_sc01138.1.g00010.1.sm.mkhc,
Zpz_sc00546.1.g00250.1.sm.mkhc, Zpz_sc01773.1.g00100.1.sm.mk, Zpz_sc00792.1.g00230.1.am.mkhc, Zpz_sc01708.1.g00010.1.sm.mk, Zpz_sc00948.1.g00070.1.sm.mk, Zpz_sc03403.1.g00050.1.am.mk, Zpz_sc02054.1.g00100.1.sm.mk, Zpz_sc04278.1.g00050.1.sm.mk, Zpz_sc03824.1.g00060.1.am.mkhc, Zpz_sc00102.1.g00170.1.sm.mkhc, Zpz_sc03827.1.g00030.1.sm.mkhc, Zpz_sc01017.1.g00040.1.am.mk, Zpz_sc04388.1.g00020.1.sm.mk, Zpz_sc00039.1.g00810.1.sm.mk, Zpz_sc00048.1.g00050.1.am.mk, Zpz_sc00164.1.g00170.1.sm.mk, Zpz_sc00475.1.g00170.1.sm.mk, Zpz_sc02095.1.g00020.1.am.mk, Zpz_sc02791.1.g00020.1.sm.mk, Zpz_sc00400.1.g00080.1.sm.mkhc, Zpz_sc00336.1.g00030.1.sm.mk, Zpz_sc03074.1.g00090.1.sm.mkhc, Zpz_sc00062.1.g00710.1.sm.mkhc, Zpz_sc02060.1.g00030.1.sm.mk, Zpz_sc03655.1.g00020.1.sm.mkhc,
Zpz_sc02902.1.g00020.1.am.mk, Zpz_sc00001.1.g02930.1.sm.mk, Zpz_sc00246.1.g00250.1.am.mk, Zpz_sc02183.1.g00100.1.sm.mk, Zpz_sc00533.1.g00240.1.sm.mkhc, Zpz_sc01485.1.g00080.1.sm.mk, Zpz_sc01508.1.g00020.1.es.mkhc, Zpz_sc00308.1.g00030.1.sm.mk, Zpz_sc00318.1.g00210.1.sm.mkhc, Zpz_sc00856.1.g00310.1.sm.mk, Zpz_sc01729.1.g00150.1.sm.mkhc, Zpz_sc00276.1.g00150.1.am.mkhc, Zpz_sc00537.1.g00180.1.sm.mkhc, Zpz_sc03696.1.g00030.1.sm.mk, Zpz_sc00175.1.g00170.1.am.mk, Zpz_sc00096.1.g00550.1.sm.mk, Zpz_sc00857.1.g00200.1.am.mk, Zpz_sc01502.1.g00200.1.am.mk, Zpz_sc00004.1.g01130.1.sm.mkhc, Zpz_sc00030.1.g00250.1.sm.mkhc, Zpz_sc00867.1.g00160.1.sm.mkhc, Zpz_sc01718.1.g00040.1.sm.mkhc, Zpz_sc02171.1.g00070.1.sm.mk, Zpz_sc01547.1.g00190.1.am.mk, Zpz_sc00956.1.g00100.1.sm.mkhc,
Zpz_sc00293.1.g00170.1.am.mk, Zpz_sc01164.1.g00020.1.sm.mkhc, Zpz_sc03291.1.g00050.1.am.mk, Zpz_sc01115.1.g00090.1.sm.mkhc, Zpz_sc00192.1.g00110.1.sm.mkhc, Zpz_sc00891.1.g00180.1.sm.mk, Zpz_sc00491.1.g00300.1.sm.mkhc, Zpz_sc00097.1.g00160.1.sm.mkhc, Zpz_sc00654.1.g00060.1.sm.mkhc, Zpz_sc00857.1.g00180.1.sm.mkhc, Zpz_sc00004.1.g00680.1.sm.mkhc, Zpz_sc00252.1.g00160.1.sm.mkhc, Zpz_sc00113.1.g00530.1.am.mk, Zpz_sc00631.1.g00270.1.es.mkhc, Zpz_sc04221.1.g00020.1.sm.mkhc, Zpz_sc01373.1.g00200.1.sm.mkhc, Zpz_sc01712.1.g00080.1.sm.mkhc, Zpz_sc00530.1.g00030.1.am.mk, Zpz_sc00032.1.g00560.1.sm.mkhc, Zpz_sc02562.1.g00060.1.sm.mk, Zpz_sc00952.1.g00090.1.am.mk, Zpz_sc01388.1.g00050.1.sm.mkhc, Zpz_sc03074.1.g00020.1.sm.mkhc, Zpz_sc03028.1.g00080.1.am.mkhc, Zpz_sc00628.1.g00370.1.sm.mkhc,
Zpz_sc00060.1.g00800.1.am.mk, Zpz_sc01124.1.g00130.1.am.mk, Zpz_sc01104.1.g00110.1.sm.mk, Zpz_sc00314.1.g00450.1.am.mk, Zpz_sc01248.1.g00030.1.am.mk, Zpz_sc00962.1.g00210.1.am.mk, Zpz_sc02388.1.g00090.1.sm.mk, Zpz_sc00148.1.g00550.1.sm.mkhc, Zpz_sc01880.1.g00090.1.sm.mk, Zpz_sc01776.1.g00120.1.am.mk, Zpz_sc01916.1.g00110.1.sm.mk, Zpz_sc00378.1.g00140.1.am.mk, Zpz_sc01266.1.g00190.1.am.mk, Zpz_sc01202.1.g00150.1.am.mk, Zpz_sc00192.1.g00280.1.sm.mk, Zpz_sc03950.1.g00020.1.sm.mkhc, Zpz_sc03394.1.g00050.1.sm.mk, Zpz_sc00238.1.g00290.1.sm.mkhc, Zpz_sc01871.1.g00110.1.sm.mkhc, Zpz_sc03538.1.g00040.1.sm.mk, Zpz_sc00104.1.g00580.1.am.mk, Zpz_sc00865.1.g00180.1.am.mk, Zpz_sc00060.1.g00670.1.am.mk, Zpz_sc00986.1.g00130.1.sm.mkhc, Zpz_sc01483.1.g00160.1.sm.mkhc,
Zpz_sc00077.1.g00540.1.sm.mkhc, Zpz_sc02334.1.g00020.1.sm.mkhc, Zpz_sc03640.1.g00060.1.sm.mkhc, Zpz_sc03246.1.g00050.1.am.mk, Zpz_sc00634.1.g00160.1.sm.mk, Zpz_sc00257.1.g00060.1.sm.mk, Zpz_sc00244.1.g00280.1.sm.mk, Zpz_sc01662.1.g00150.1.sm.mkhc, Zpz_sc00805.1.g00060.1.sm.mkhc, Zpz_sc00026.1.g00060.1.sm.mkhc, Zpz_sc01055.1.g00140.1.sm.mkhc, Zpz_sc01335.1.g00100.1.sm.mkhc, Zpz_sc03239.1.g00060.1.sm.mk, Zpz_sc02130.1.g00130.1.am.mkhc, Zpz_sc02606.1.g00070.1.sm.mkhc, Zpz_sc01006.1.g00070.1.am.mk, Zpz_sc01282.1.g00070.1.sm.mkhc, Zpz_sc04491.1.g00010.1.sm.mk, Zpz_sc00419.1.g00220.1.am.mk, Zpz_sc01729.1.g00060.1.sm.mk, Zpz_sc01789.1.g00120.1.sm.mk, Zpz_sc00563.1.g00190.1.sm.mkhc, Zpz_sc00003.1.g00370.1.am.mk, Zpz_sc00679.1.g00050.1.am.mk, Zpz_sc00363.1.g00390.1.sm.mk
